Lactobacillus delbrueckii subsp. bulgaricus 1281
================================================

Carbohydrate-active enzymes of this genome, by CAZy family (locus or protein name [GenBank protein]).
Taxonomy ID: 1585
Lineage: cellular organisms; Bacteria; Bacillati; Bacillota; Bacilli; Lactobacillales; Lactobacillaceae; Lactobacillus; Lactobacillus delbrueckii
Glycoside Hydrolases (GH) in 9 proteins; GlycosylTransferases (GT) in 28 proteins; Carbohydrate Esterases (CE) in 1 proteins; Carbohydrate-Binding Modules (CBM) in 3 proteins

GH2 (1): ACIA4I_08765 [XJZ49809.1]
GH13 (2): ACIA4I_05345 (fragment) [XJZ49229.1]; ACIA4I_05340 (fragment) [XJZ49228.1]
GH25 (2): ACIA4I_00490 [XJZ49937.1]; ACIA4I_06145 [XJZ49353.1]
GH31+CBM32 (1): ACIA4I_02135 [XJZ50226.1]
GH73 (2): ACIA4I_02000 [XJZ50200.1]; ACIA4I_00140 [XJZ49871.1]
GHnc (1): ACIA4I_05995 [XJZ50694.1]
GT2 (6): ACIA4I_08070 [XJZ49695.1]; ACIA4I_03325 [XJZ50438.1]; ACIA4I_02210 [XJZ50238.1]; ACIA4I_06350 [XJZ49389.1]; ACIA4I_08850 [XJZ49823.1]; ACIA4I_08840 [XJZ49822.1]
GT4 (9): ACIA4I_08000 [XJZ49685.1]; ACIA4I_03580 (fragment) [XJZ50683.1]; ACIA4I_06355 [XJZ49390.1]; ACIA4I_03570 [XJZ50480.1]; ACIA4I_07995 [XJZ49684.1]; ACIA4I_00085 [XJZ49862.1]; ACIA4I_03590 [XJZ50483.1]; ACIA4I_03575 [XJZ50481.1]; ACIA4I_03585 (fragment) [XJZ50482.1]
GT8 (1): ACIA4I_05585 [XJZ49266.1]
GT14 (1): ACIA4I_06330 (fragment) [XJZ49385.1]
GT26 (1): ACIA4I_00080 [XJZ49861.1]
GT28 (1): ACIA4I_01405 (MurG) [XJZ50098.1]
GT32 (1): ACIA4I_00090 [XJZ49863.1]
GT51 (2): ACIA4I_05800 [XJZ49299.1]; ACIA4I_04615 [XJZ49094.1]
GT111 (1): ACIA4I_06340 [XJZ49387.1]
GT113 (1): ACIA4I_06360 [XJZ49391.1]
GT119 (2): ACIA4I_01280 [XJZ50073.1]; ACIA4I_01520 [XJZ50120.1]
GT127 (1): ACIA4I_06380 [XJZ49395.1]
GTnc (1): ACIA4I_08855 [XJZ49824.1]
CE9 (1): ACIA4I_02130 (NagA) [XJZ50225.1]
CBM50 (1): ACIA4I_05135 [XJZ49191.1]
CBM50+CBM50 (1): ACIA4I_02275 [XJZ50251.1]